Organism: Phenylobacterium zucineum HLK1, genome GCF_000017265.1 (Alphaproteobacteria); 12 of 12 orthologous groups of one pathway present.

- ArgA, N-acetylglutamate synthase (COG1246; EC 2.3.1.1): PHZ_RS03415 (WP_012521195.1, 154 aa), PHZ_RS17375 (WP_041373668.1, 150 aa), PHZ_RS18165 (WP_012523826.1, 150 aa), PHZ_RS21595 (WP_012521951.1, 177 aa)
  L-glutamate + acetyl-CoA = N-acetyl-L-glutamate + CoA + H(+)
- ArgJ, Glutamate N-acetyltransferase (ornithine transacetylase) (COG1364; EC 2.3.1.1;EC 2.3.1.35): PHZ_RS04140 (WP_041373136.1, 482 aa)
  L-glutamate + acetyl-CoA = N-acetyl-L-glutamate + CoA + H(+); N(2)-acetyl-L-ornithine + L-glutamate = N-acetyl-L-glutamate + L-ornithine
- ArgB, N-acetylglutamate kinase (COG0548; EC 2.7.2.8): PHZ_RS02110 (WP_012520948.1, 309 aa)
  N-acetyl-L-glutamate + ATP = N-acetyl-L-glutamyl 5-phosphate + ADP
- ArgC, N-acetyl-gamma-glutamylphosphate reductase (COG0002; EC 1.2.1.38): PHZ_RS09115 (WP_012522204.1, 326 aa)
  N-acetyl-L-glutamate 5-semialdehyde + phosphate + NADP(+) = N-acetyl-L-glutamyl 5-phosphate + NADPH + H(+)
- ArgD, Acetylornithine aminotransferase (COG0160; EC 2.6.1.11): PHZ_RS07360 (WP_012521894.1, 436 aa), PHZ_RS10980 (WP_012522553.1, 428 aa)
  N(2)-acetyl-L-ornithine + 2-oxoglutarate = N-acetyl-L-glutamate 5-semialdehyde + L-glutamate
- ArgD, Acetylornithine aminotransferase (COG4992; EC 2.6.1.11;EC 2.6.1.17): PHZ_RS16315 (WP_041374327.1, 396 aa), PHZ_RS17260 (WP_012523658.1, 407 aa)
  N(2)-acetyl-L-ornithine + 2-oxoglutarate = N-acetyl-L-glutamate 5-semialdehyde + L-glutamate; N-succinyl-(2S,6S)-2,6-diaminopimelate + 2-oxoglutarate = (S)-2-succinylamino-6-oxoheptanedioate + L-glutamate
- ArgE, Acetylornithine deacetylase (COG0624; EC 3.5.1.16): PHZ_RS02075 (WP_012520941.1, 380 aa), PHZ_RS10380 (WP_012522439.1, 467 aa), PHZ_RS11335 (WP_012522619.1, 439 aa), PHZ_RS17395 (WP_012523684.1, 491 aa), PHZ_RS18495 (WP_012523890.1, 387 aa)
  N(2)-acetyl-L-ornithine + H2O = L-ornithine + acetate
- CarA, Carbamoylphosphate synthase small subunit (COG0505; EC 6.3.5.5): PHZ_RS14280 (WP_012523127.1, 389 aa)
  hydrogencarbonate + L-glutamine + 2 ATP + H2O = carbamoyl phosphate + L-glutamate + 2 ADP + phosphate + 2 H(+)
- CarB, Carbamoylphosphate synthase large subunit (COG0458; EC 6.3.5.5): PHZ_RS14325 (WP_012523135.1, 1096 aa)
  hydrogencarbonate + L-glutamine + 2 ATP + H2O = carbamoyl phosphate + L-glutamate + 2 ADP + phosphate + 2 H(+)
- ArgF, Ornithine carbamoyltransferase (COG0078; EC 2.1.3.3): PHZ_RS16310 (WP_012523485.1, 312 aa)
  carbamoyl phosphate + L-ornithine = L-citrulline + phosphate + H(+)
- ArgG, Argininosuccinate synthase (COG0137; EC 6.3.4.5): PHZ_RS00255 (WP_012520610.1, 424 aa)
  L-citrulline + L-aspartate + ATP = 2-(N(omega)-L-arginino)succinate + AMP + diphosphate + H(+)
- ArgH, Argininosuccinate lyase (COG0165; EC 4.3.2.1): PHZ_RS03430 (WP_041373093.1, 455 aa)
  2-(N(omega)-L-arginino)succinate = fumarate + L-arginine

Pathway or system: Arginine biosynthesis.
